EMBL GEMs Pseudooceanicola nitratireducens DSM 29619, a genome-scale metabolic model of Pseudooceanicola nitratireducens DSM 29619: subsystems with one or two reactions
The model file names no subsystems; reactions are grouped by the subsystem or pathway that their identifiers have in BiGG, VMH, KEGG or MetaCyc, so a group may be only a fragment of its pathway.

Benzoate degradation
1. 3-oxoadipyl-CoA thiolase, EC 2.3.1.174
   CoA + 3-Oxoadipyl-CoA → Acetyl-CoA + Succinyl-CoA  (cytosol)
   Genes: WP_007120599.1 or WP_093449880.1 or WP_093450455.1

Urea cycle and metabolism of amino groups
1. 4-Aminobutyraldehyde:NAD+ oxidoreductase, EC 1.2.1.3
   4-Aminobutanal + H2O + NADP+ → 4-Aminobutanoate + 2 H+ + NADPH  (cytosol)
   Genes: WP_093450723.1

Carbohydrate Metabolism
1. Acetolactate decarboxylase, EC 4.1.1.5
   (S)-2-Acetolactate + H+ → CO2 + R Acetoin  (cytosol)

Purine metabolism (De novo)
1. Phosphoribosylaminoimidazole carboxylase  ATP dependent
   5-amino-1-(5-phospho-D-ribosyl)imidazole + ATP + CO2 + H2O → 5-amino-1-(5-phospho-D-ribosyl)imidazole-4-carboxylate + ADP + 2 H+ + Phosphate  (cytosol)
   Genes: WP_093452911.1 and WP_093452913.1

Stickland Reaction
1. D-alanine transaminase, EC 2.6.1.21
   2-Oxoglutarate + D-Alanine ⇌ D-Glutamate + Pyruvate  (cytosol)
   Genes: WP_093448794.1

Glycerolipid metabolism
1. Alcohol dehydrogenase  glycerol  NADP, EC 1.1.1.72
   D-Glyceraldehyde + H+ + NADPH → Glycerol + NADP+  (cytosol)
   Genes: WP_093447744.1
2. D-Glyceraldehyde dehydrogenase, EC 1.2.1.3
   D-Glyceraldehyde + H2O + NAD+ → (R)-Glycerate + 2 H+ + NADH  (cytosol)
   Genes: WP_093450723.1 or WP_093454851.1

Redox Metabolism
1. Peroxidase (multiple substrates), EC 1.11.1.7
   Hydrogen peroxide + Methanol → Formaldehyde + 2 H2O  (cytosol)
   Genes: WP_093449310.1
2. Aldehyde dehydrogenase  formaldehyde  NAD, EC 1.2.1.46
   Formaldehyde + H2O + NAD+ → Formate + 2 H+ + NADH  (cytosol)
   Genes: WP_093446081.1 or WP_093454851.1

Glycine, serine and threonine metabolism
1. Betaine-aldehyde dehydrogenase, EC 1.2.1.8
   Betaine aldehyde + H2O + NAD+ → Glycine betaine + 2 H+ + NADH  (cytosol)
   Genes: betB [WP_093447285_1] or WP_093454537.1

Alternate Carbon and Nitrogen source, Amines and Polyamines Metabolism
1. Betaine-aldehyde dehydrogenase, EC 1.2.1.8
   Betaine aldehyde + H2O + NADP+ → Glycine betaine + 2 H+ + NADPH  (cytosol)
   Genes: betB [WP_093447285_1] or WP_093454537.1
2. CHOLINE-SULFATASE-RXN, EC 3.1.6.6
   H2O + Choline sulfate → Choline + H+ + Sulfate  (cytosol)
   Genes: WP_093452611.1

Other Amino Acid Metabolism
1. Choline dehydrogenase, EC 1.1.1.1
   Choline + NAD+ → Betaine aldehyde + H+ + NADH  (cytosol)
   Genes: WP_093447282.1 or WP_093450785.1
2. D amino acid oxidase, EC 1.4.3.3
   D-Alanine + H2O + O2 → Hydrogen peroxide + Ammonium + Pyruvate  (cytosol)
   Genes: WP_093448568.1

Other function
1. Choline dehydrogenase  FAD dependent, EC 1.1.99.1
   Choline + FAD → Betaine aldehyde + FADH2  (cytosol)
   Genes: WP_007120592.1

Folate biosynthesis
1. Dihydroneopterin aldolase
   Dihydroneopterin → Glycolaldehyde + 2 Amino 4 hydroxy 6 hydroxymethyl 7 8 dihydropteridine  (cytosol)
2. Dihydropteroate synthase
   4-Aminobenzoate + 2 Amino 4 hydroxy 6 hydroxymethyl 7 8 dihydropteridine → Dihydropteroate + H2O  (cytosol)
   Genes: WP_093452760.1

UTP/CTP de novo Synthesis
1. DHORD3, EC 1.3.3.1
   (S)-Dihydroorotate + Menaquinone 6 ⇌ Orotate + Menaquinol 6  (cytosol)

Phenylacetyl-CoA pathway
1. 1,2-Dihydroxy-1,2-dihydrophenylacetyl-CoA Hydratase/Isomerase/Ketothiolase complex
   CoA + 2 H2O + 1,2-Dihydroxy-1,2-dihydrophenylacetyl-CoA → (3S)-3-Hydroxyadipyl-CoA + Acetyl-CoA + H+ + H2  (cytosol)
   Genes: (WP_007120599.1 and WP_093448072.1 and WP_093448863.1) or (WP_093448072.1 and WP_093448863.1 and WP_093449880.1)

Fructose and mannose metabolism
1. D Fructose 1 phosphate D glyceraldehyde 3 phosphate lyase, EC 4.1.2.13
   D-Fructose 1-phosphate ⇌ Dihydroxyacetone phosphate + D-Glyceraldehyde  (cytosol)
2. Mannose 1 phosphate guanylyltransferase, EC 2.7.7.13
   GTP + H+ + D-Mannose 1-phosphate → GDP-D-mannose + Diphosphate  (cytosol)
   Genes: WP_093451135.1

Methane metabolism
1. Formate dehydrogenase, EC 1.2.1.2
   Formate + NAD+ → CO2 + NADH  (cytosol)
   Genes: WP_093452461.1 and WP_093452466.1 and WP_093453314.1 and WP_093453317.1

Photosynthesis
1. Ferredoxin---NADP+ reductase, EC 1.18.1.2
   H+ + NADP+ + 2 Reduced ferredoxin ⇌ NADPH + 2 Oxidized ferredoxin  (cytosol)

Glycolysis
1. GADktpp, EC 1.1.99.3
   FAD [cytosol] + D-Gluconate [periplasm] ⇌ FADH2 [cytosol] + 2-Dehydro-D-gluconate [periplasm]

Galactose metabolism
1. Beta-glucuronidase (tryptophanyl)
   H2O + Tryptophanyl-beta-D-glucuronide → D-Glucuronate + H+ + L-Tryptophan  (cytosol)
2. Glucuronosyltransferase (tryptophanyl)
   L-Tryptophan + UDP-D-glucuronate ⇌ UDP + Tryptophanyl-beta-D-glucuronide  (cytosol)

Glyoxylate Metabolism
1. Glycolate dehydrogenase (NAD), EC 1.1.1.79
   Glyoxylate + H+ + NADH → Glycolate + NAD+  (cytosol)
   Genes: WP_093445775.1 or WP_093452867.1
2. Glycolate dehydrogenase (NADP), EC 1.1.1.79
   Glyoxylate + H+ + NADPH → Glycolate + NADP+  (cytosol)
   Genes: WP_093445775.1 or WP_093452867.1

Purine metabolism
1. Gnnuc, EC 3.2.2.8
   Guanosine + H2O → Guanine + D-Ribose  (cytosol)
   Genes: WP_093453208.1

Putative Transporters
1. 3-hydroxycinnamic acid transport via proton symport, reversible
   3-hydroxycinnamic acid [extracellular space] + H+ [extracellular space] ⇌ 3-hydroxycinnamic acid [cytosol] + H+ [cytosol]

Terpenoid backbone biosynthesis
1. Hydroxymethylglutaryl-CoA lyase, EC 4.1.3.4
   Hydroxymethylglutaryl CoA → Acetoacetate + Acetyl-CoA  (cytosol)
   Genes: WP_093447524.1

Energy Metabolism
1. Hydrogenase (menaquinone8: 2 protons)
   2 H+ [cytosol] + H2 [cytosol] + Menaquinone 8 [cytosol] → Menaquinol 8 [cytosol] + 2 H+ [extracellular space]
   Genes: WP_093447008.1 and HF934_RS13420 [WP_093447015_1] and HF934_RS13415 [WP_093447018_1]

Fatty acid elongation
1. B-ketoacyl synthetase (palmitate, n-C16:0), EC 2.3.1.85
   Acetyl-CoA + 20 H+ + 7 Malonyl-CoA + 14 NADPH → 7 CO2 + 8 CoA + 6 H2O + Hexadecanoate (n-C16:0) + 14 NADP+  (cytosol)
   Genes: HF934_RS09010 [WP_093453472_1] and HF934_RS10225 [WP_093454101_1]

Channel-type facilitator
1. Potassium transport out via proton antiport
   Potassium [cytosol] + H+ [extracellular space] → H+ [cytosol] + Potassium [extracellular space]
   Genes: WP_093454835.1 or WP_093454836.1 or WP_093454838.1 or WP_093454839.1 or WP_093454840.1

Inositol phosphate metabolism
1. Myo Inositol 1 phosphate synthase, EC 5.5.1.4
   D-Glucose 6-phosphate → 1D-myo-Inositol 1-phosphate  (cytosol)
   Genes: WP_093446033.1

1 2 Propanediol Catabolism
1. Methylmalonate-semialdehyde dehydrogenase (propanol), EC 1.2.1.87
   CoA + NAD+ + Propanal ⇌ H+ + NADH + Propanoyl-CoA  (cytosol)
   Genes: WP_093448011.1

Inositol Metabolism
1. Methylmalonate-semialdehyde dehydrogenase (malonic semialdehyde), EC 1.2.1.27
   CoA + Malonate semialdehyde + NAD+ → Acetyl-CoA + CO2 + NADH  (cytosol)
   Genes: WP_093448011.1

Respiratory chain
1. NADPHQR
   H+ + NADPH + Menaquinone 6 → NADP+ + Menaquinol 6  (cytosol)
   Genes: WP_093445884.1

Other
1. Ammomnium proton dissociation
   H+ + Ammonia ⇌ Ammonium  (cytosol)
   Genes: none (spontaneous)

Biomass and maintenance functions
1. Nucleoside-triphosphatase (ATP), EC 3.6.4.9
   ATP + H2O → ADP + H+ + Phosphate  (cytosol)
   Genes: WP_093446674.1 or dnaK [WP_093449267_1]
2. ATP maintenance requirement, EC 3.6.1.15, 3.6.1.3, 3.6.1.5
   ATP + H2O → ADP + H+ + Phosphate  (cytosol)
   Genes: none (spontaneous)

Gluconeogenesis
1. Pyruvate dehydrogenase (lipoamide), EC 1.2.4.1
   H+ + Pyruvate + Lipoamide → CO2 + S-Acetyldihydrolipoamide  (cytosol)
   Genes: WP_093447982.1
2. Pyruvate dehydrogenase (dihydrolipoamide) reversible, EC 2.3.1.12
   CoA + S-Acetyldihydrolipoamide ⇌ Acetyl-CoA + Dihydrolipoamide  (cytosol)

Phenylalanine metabolism
1. Phenylacetyl-CoA oxygenase/reductase
   H2 + O2 + Phenylacetyl-CoA → 1,2-Dihydroxy-1,2-dihydrophenylacetyl-CoA  (cytosol)
   Genes: (WP_093447162.1 and HF934_RS11475 [WP_093447924_1] and WP_093448873.1 and WP_093448877.1 and paaA [WP_093448881_1]) or (WP_093447162.1 and WP_093448870.1 and WP_093448873.1 and WP_093448877.1 and paaA [WP_093448881_1]) or (WP_093448866.1 and WP_093448870.1 and WP_093448873.1 and WP_093448877.1 and paaA [WP_093448881_1])

Respiration
1. Polyphosphate kinase
   ATP + Diphosphate → ADP + Inorganic triphosphate  (cytosol)
   Genes: WP_093446477.1 or WP_093448287.1
2. Polyphosphate kinase
   ATP + Phosphate → ADP + Diphosphate  (cytosol)
   Genes: WP_093448287.1

Alanine, aspartate and glutamate metabolism
1. Serine-pyruvate aminotransferase, EC 2.6.1.51
   Pyruvate + L-Serine ⇌ L-Alanine + Hydroxypyruvate  (cytosol)
   Genes: WP_093455016.1

Oxidoreduction of electron transfer metabolites
1. Succinyl-coA reductase (NADPH), EC 1.2.1.76
   H+ + NADPH + Succinyl-CoA ⇌ CoA + NADP+ + Succinic semialdehyde  (cytosol)
   Genes: WP_093454999.1

SUCC transport
1. Succinate transport via ABC system
   ATP [cytosol] + H2O [cytosol] + Succinate [extracellular space] → ADP [cytosol] + H+ [cytosol] + Phosphate [cytosol] + Succinate [cytosol]
   Genes: WP_093454849.1

Cofactor and Prosthetic Group Metabolism
1. Hydrogen peroxide reductase (thioredoxin), EC 1.11.1.16
   Hydrogen peroxide + Reduced thioredoxin → 2 H2O + Oxidized thioredoxin  (cytosol)
   Genes: (WP_093446197.1 and WP_093447968.1) or (WP_093447968.1 and WP_093448987.1)

Tryptophan metabolism
1. Tryptophan transaminase, EC 2.6.1.27
   2-Oxoglutarate + L-Tryptophan ⇌ L-Glutamate + Indolepyruvate  (cytosol)
   Genes: HF934_RS02265 [WP_093449853_1] or WP_093454080.1

UREA CYCLE
1. Urease, EC 3.5.1.5
   2 H+ + H2O + Urea → CO2 + 2 Ammonium  (cytosol)
   Genes: ureC [WP_093452799_1] and HF934_RS05735 [WP_093452806_1] and WP_093452809.1

Transport, ABC system
1. Urea transport via ABC system (periplasm)
   ATP [cytosol] + H2O [cytosol] + Urea [periplasm] → ADP [cytosol] + H+ [cytosol] + Phosphate [cytosol] + Urea [cytosol]
   Genes: WP_093446311.1 and WP_093446313.1 and WP_093446317.1 and WP_093448380.1 and WP_093454077.1